Carbohydrate-active enzymes of one genome, by CAZy family (JGI protein ids).
Glycoside Hydrolases (GH) in 61 proteins; GlycosylTransferases (GT) in 156 proteins; Polysaccharide Lyases (PL) in 42 proteins; Carbohydrate Esterases (CE) in 1 proteins; Auxiliary Activitys (AA) in 30 proteins; Carbohydrate-Binding Modules (CBM) in 56 proteins

GH1 (2): 39230; 41914
GH2 (2): 34676; 42721
GH5 (2): 29580; 30403
GH10 (2): 39189; 39190
GH16 (4): 29654; 36507; 40566; 38260
GH16+CBM6+CBM6 (1): 37740
GH16+GH16+GH16 (1): 30518
GH17 (1): 31408
GH30 (1): 38503
GH31 (1): 38674
GH36 (2): 37743; 31764
GH37 (1): 40517
GH38 (1): 35281
GH47 (6): 35837; 37370; 42347; 41338; 37371; 38349
GH63 (2): 32672; 29769
GH81 (4): 37341; 36224; 36225; 34402
GH81+CBM6+CBM6 (1): 41459
GH81+CBM6+CBM6+CBM6 (2): 29026; 29025
GH85 (1): 36075
GH88 (3): 41951; 32771; 32770
GH95 (1): 31710
GH114 (12): 39716; 39714; 37332; 40418; 36827; 30995; 37330; 28939; 37328; 37331; 39715; 40409
GH128 (2): 31705; 31987
GHnc (5): 31190; 33237; 41350; 33902; 33223
GT1 (7): 36004; 34223; 29045; 34126; 38750; 38746; 34061
GT2 (12): 35976; 40425; 32029; 29089; 40424; 35894; 40355; 29372; 33067; 41526; 30338; 39702
GT4 (13): 34799; 40577; 38693; 34194; 35321; 40866; 37065; 38450; 41944; 35276; 35548; 39177; 31309
GT4+GT10 (1): 38811
GT7 (1): 42321
GT8 (6): 37110; 32112; 32638; 36859; 37388; 37392
GT10 (1): 41458
GT13 (2): 36931; 31346
GT14 (3): 34324; 32308; 31634
GT20 (4): 34902; 40410; 36505; 28605
GT22 (3): 28938; 31694; 36033
GT23 (16): 40304; 41609; 31435; 42160; 30943; 35236; 32866; 32497; 32864; 28968; 37057; 40306; 40718; 35669; 42159; 32865
GT24 (1): 32689
GT28 (6): 41845; 41847; 32180; 41800; 41846; 41842
GT31 (6): 38813; 34550; 39665; 41628; 36767; 37400
GT32 (1): 41982
GT33 (1): 29600
GT34 (1): 36984
GT41 (11): 39673; 29170; 41844; 33312; 33361; 32048; 36013; 42643; 29410; 42659; 30279
GT47 (14): 42069; 28945; 41327; 41328; 33652; 41326; 28806; 41011; 33650; 28814; 28940; 33658; 33653; 40719
GT48 (5): 42416; 37338; 37339; 42417; 41293
GT49 (2): 31737; 35022
GT54 (1): 39039
GT57 (2): 37792; 40657
GT58 (1): 42783
GT59 (1): 31102
GT60 (4): 42275; 39795; 42518; 34352
GT61 (1): 28786
GT64 (2): 34692; 41945
GT66 (1): 33526
GT75 (1): 39493
GT77 (9): 41143; 31810; 28830; 31537; 31811; 41142; 31540; 36270; 37374
GT105 (1): 32469
GT117 (2): 42510; 35327
GTnc (11): 40558; 38930; 37647; 33546; 37646; 33075; 34411; 37567; 40721; 38338; 28990
PL41 (33): 35187; 29803; 33264; 33109; 36322; 36299; 36301; 36173; 37903; 37948; 30973; 36172; 34030; 42318; 35185; 30974; 36307; 34029; 30976; 36300; 28944; 29802; 37949; 37904; 33263; 37947; 36174; 36171; 33108; 34034; 30975; 35186; 29804
PL41+CBM32 (2): 38388; 38387
PL41+CBM32+CBM32 (4): 40720; 35662; 36792; 37690
PL41+PL41 (3): 34033; 34031; 34032
CE4 (1): 37360
AA2 (6): 35521; 35520; 41154; 42592; 35479; 38006
AA3 (1): 37544
AA6 (1): 32443
AA15 (7): 30066; 30063; 30065; 33786; 30067; 30062; 30064
AA15+CBM1 (5): 37687; 40690; 30070; 34187; 37515
AA15+CBM1+CBM1 (7): 38363; 36514; 36512; 28850; 36511; 36515; 36513
AAnc (3): 37543; 31732; 34514
CBM6 (2): 28681; 28683
CBM6+CBM6 (2): 28684; 39538
CBM6+CBM6+CBM6 (2): 28682; 41423
CBM6+CBM6+CBM6+CBM6+CBM6+CBM6+CBM6 (1): 28685
CBM20+GT20 (1): 30801
CBM32 (8): 40575; 33197; 32055; 37319; 37320; 40506; 40576; 37321
CBM32+CBM32+CBM32 (1): 37318
CBM32+GH152 (1): 41930
CBM38 (1): 35253
CBM47 (3): 39944; 33453; 34527
CBM48 (2): 28609; 39402
CBMnc (6): 33164; 31288; 29858; 29862; 33163; 33159
CBMnc+CBMnc (4): 33160; 33162; 33167; 31287

The entry described above is Undaria pinnatifida M23 (Undpi1_1).